MapMan bin: Cytoskeleton organisation > plastid movement > WEB1-PMI2 actin filament reorganisation complex
Species: Trochodendron aralioides
Database: MapMan bin assignment (PLAZA 5.0)
Identifier: 20.5.7
Parent bin: Cytoskeleton organisation > plastid movement
Child terms with annotated genes: Cytoskeleton organisation > plastid movement > WEB1-PMI2 actin filament reorganisation complex > component WEB1 (1); Cytoskeleton organisation > plastid movement > WEB1-PMI2 actin filament reorganisation complex > component PMI2 (2)

Cytoskeleton organisation > plastid movement > WEB1-PMI2 actin filament reorganisation complex > component WEB1 (1):
TAR625G0055

Cytoskeleton organisation > plastid movement > WEB1-PMI2 actin filament reorganisation complex > component PMI2 (2):
- TAR535G0011
- TAR426G0001
